EMBL GEMs Sphingobium ummariense RL 3: Pyruvate metabolism
Organism: Sphingobium ummariense RL 3
7 reactions and 8 genes.
The model file names no subsystems; reactions are grouped by the subsystem or pathway that their identifiers have in BiGG, VMH, KEGG or MetaCyc, so a group may be only a fragment of its pathway.

reaction | equation | compartment | EC | gene rule | PMID
Acetate kinase | Acetate + ATP ⇌ Acetyl phosphate + ADP | cytosol | 2.7.2.15 | - | -
Acetyl-CoA synthetase | Acetate + ATP + Coenzyme A → Acetyl-CoA + AMP + Diphosphate | cytosol | 6.2.1.1 | WP_021317007.1 | -
D-Lactaldehyde NAD+ oxidoreductase (glutathione-formylating) | Reduced glutathione + D-Lactaldehyde + Nicotinamide adenine dinucleotide ⇌ H+ + (R)-S-Lactoylglutathione + Nicotinamide adenine dinucleotide - reduced | cytosol | - | WP_021317923.1 or WP_021318246.1 | -
D-lactate dehydrogenase | D-Lactate + Nicotinamide adenine dinucleotide ⇌ H+ + Nicotinamide adenine dinucleotide - reduced + Pyruvate | cytosol | 1.1.1.28 | WP_021318580.1 | -
Oxaloacetate decarboxylase | H+ + Oxaloacetate → CO2 + Pyruvate | cytosol | 4.1.1.3 | WP_031295125.1 | -
Alcohol dehydrogenase  reverse rxn  acetaldehyde   ethanol | Acetaldehyde + H+ + Nicotinamide adenine dinucleotide - reduced → Ethanol + Nicotinamide adenine dinucleotide | cytosol | 1.1.1.71 | WP_007683342.1 or WP_021316859.1 | -
Alcohol dehydrogenase (ethanol) | Ethanol + Nicotinamide adenine dinucleotide ⇌ Acetaldehyde + H+ + Nicotinamide adenine dinucleotide - reduced | cytosol | 1.1.1.71 | WP_007683342.1 or WP_021316859.1 or WP_021317923.1 or WP_021319999.1 | -

Genes: WP_021317007.1, WP_007683342.1, WP_021316859.1, WP_021317923.1, WP_021319999.1, WP_021318246.1, WP_021318580.1, WP_031295125.1